A KEGG organism pathway
Organism: Prevotella fusca (Prokaryotes > Bacteria > Bacteroidota > Prevotella)
Genes are placed on KEGG's reference pathway by orthology. The organism may not use every step.

Reaction sequence 1 (genes listed for only part of it)
(1) 5-Phospho-alpha-D-ribose 1-diphosphate + L-Glutamine => 5-Phosphoribosylamine. 5-Phosphoribosylamine + Diphosphate + L-Glutamate <=> L-Glutamine + 5-Phospho-alpha-D-ribose 1-diphosphate + H2O (R01072, EC 2.4.2.14). Catalysed by amidophosphoribosyltransferase: ADJ77_02245.
(2) 5-Phosphoribosylamine => 5'-Phosphoribosylglycinamide. ATP + 5-Phosphoribosylamine + Glycine <=> ADP + Orthophosphate + 5'-Phosphoribosylglycinamide (R04144, EC 6.3.4.13). Catalysed by phosphoribosylamine---glycine ligase: ADJ77_09955.
(3) 5'-Phosphoribosylglycinamide => 5'-Phosphoribosyl-N-formylglycinamide. Formate + ATP + 5'-Phosphoribosylglycinamide <=> ADP + Orthophosphate + 5'-Phosphoribosyl-N-formylglycinamide (R06974, EC 6.3.1.21). Catalysed by phosphoribosylglycinamide formyltransferase 2: purT (ADJ77_08445).
(4) 5'-Phosphoribosyl-N-formylglycinamide => 2-(Formamido)-N1-(5'-phosphoribosyl)acetamidine. ATP + 5'-Phosphoribosyl-N-formylglycinamide + L-Glutamine + H2O <=> ADP + Orthophosphate + 2-(Formamido)-N1-(5'-phosphoribosyl)acetamidine + L-Glutamate (R04463, EC 6.3.5.3). Catalysed by phosphoribosylformylglycinamidine synthase: ADJ77_05105.
(5) 2-(Formamido)-N1-(5'-phosphoribosyl)acetamidine => Aminoimidazole ribotide. ATP + 2-(Formamido)-N1-(5'-phosphoribosyl)acetamidine <=> ADP + Orthophosphate + Aminoimidazole ribotide (R04208, EC 6.3.3.1). Catalysed by phosphoribosylformylglycinamidine cyclo-ligase: ADJ77_08985.
(6) Aminoimidazole ribotide => 5-Carboxyamino-1-(5-phospho-D-ribosyl)imidazole. Reaction R07404. No gene is listed for this step.
(7) 5-Carboxyamino-1-(5-phospho-D-ribosyl)imidazole <=> 1-(5-Phospho-D-ribosyl)-5-amino-4-imidazolecarboxylate (R07405, EC 5.4.99.18). Catalysed by 5-(carboxyamino)imidazole ribonucleotide mutase: ADJ77_06405.
(8) 1-(5-Phospho-D-ribosyl)-5-amino-4-imidazolecarboxylate <=> 1-(5'-Phosphoribosyl)-5-amino-4-(N-succinocarboxamide)-imidazole. ATP + 1-(5-Phospho-D-ribosyl)-5-amino-4-imidazolecarboxylate + L-Aspartate <=> ADP + Orthophosphate + 1-(5'-Phosphoribosyl)-5-amino-4-(N-succinocarboxamide)-imidazole (R04591, EC 6.3.2.6). Catalysed by phosphoribosylaminoimidazole-succinocarboxamide synthase: ADJ77_08265.
(9) 1-(5'-Phosphoribosyl)-5-amino-4-(N-succinocarboxamide)-imidazole <=> 1-(5'-Phosphoribosyl)-5-amino-4-imidazolecarboxamide. 1-(5'-Phosphoribosyl)-5-amino-4-(N-succinocarboxamide)-imidazole <=> Fumarate + 1-(5'-Phosphoribosyl)-5-amino-4-imidazolecarboxamide (R04559, EC 4.3.2.2). Catalysed by adenylosuccinate lyase: ADJ77_00565.
(10) 1-(5'-Phosphoribosyl)-5-amino-4-imidazolecarboxamide => 1-(5'-Phosphoribosyl)-5-formamido-4-imidazolecarboxamide. 10-Formyltetrahydrofolate + 1-(5'-Phosphoribosyl)-5-amino-4-imidazolecarboxamide <=> Tetrahydrofolate + 1-(5'-Phosphoribosyl)-5-formamido-4-imidazolecarboxamide (R04560, EC 2.1.2.3). Catalysed by phosphoribosylaminoimidazolecarboxamide formyltransferase / IMP cyclohydrolase: ADJ77_04470.
(11) 1-(5'-Phosphoribosyl)-5-formamido-4-imidazolecarboxamide <=> IMP. IMP + H2O <=> 1-(5'-Phosphoribosyl)-5-formamido-4-imidazolecarboxamide (R01127, EC 3.5.4.10). Catalysed by phosphoribosylaminoimidazolecarboxamide formyltransferase / IMP cyclohydrolase: ADJ77_04470.

Reaction sequence 2 (genes listed for only part of it)
(1) IMP => Xanthosine 5'-phosphate. IMP + NAD+ + H2O <=> Xanthosine 5'-phosphate + NADH + H+ (R01130, EC 1.1.1.205). Catalysed by IMP dehydrogenase: ADJ77_00445.
(2) Xanthosine 5'-phosphate => GMP. ATP + Xanthosine 5'-phosphate + Ammonia <=> AMP + Diphosphate + GMP (R01230, EC 6.3.5.2). Catalysed by GMP synthase (glutamine-hydrolysing): guaA (ADJ77_02120). Alternatively: ATP + Xanthosine 5'-phosphate + L-Glutamine + H2O <=> AMP + Diphosphate + GMP + L-Glutamate (R01231, EC 6.3.5.2). Catalysed by GMP synthase (glutamine-hydrolysing): guaA.
(3) GMP <=> GDP. ATP + GMP <=> ADP + GDP (R00332, EC 2.7.4.8). Catalysed by guanylate kinase: ADJ77_05155.
(4) GDP <=> GTP. Reaction R00330. No gene is listed for this step.

Reaction sequence 3 (genes listed for only part of it)
(1) AMP => IMP. Reaction R00181. No gene is listed for this step.
(2) IMP => Inosine. IMP + H2O <=> Inosine + Orthophosphate (R01126, EC 3.1.3.5). Catalysed by 5'-nucleotidase: ADJ77_04420; 5'/3'-nucleotidase: ADJ77_00860.
(3) From the substrate of step 1: AMP => Adenosine. AMP + H2O <=> Adenosine + Orthophosphate (R00183, EC 3.1.3.5). Catalysed by 5'-nucleotidase: ADJ77_04420; 5'/3'-nucleotidase: ADJ77_00860.
(4) Adenosine => Inosine. Adenosine + H2O <=> Inosine + Ammonia (R01560, EC 3.5.4.4). Catalysed by purine-nucleoside/S-methyl-5'-thioadenosine phosphorylase / adenosine deaminase: ADJ77_04485.
(5) Inosine <=> Hypoxanthine. Inosine + Orthophosphate <=> Hypoxanthine + alpha-D-Ribose 1-phosphate (R01863, EC 2.4.2.1). Catalysed by purine-nucleoside phosphorylase: ADJ77_02900; purine-nucleoside/S-methyl-5'-thioadenosine phosphorylase / adenosine deaminase: ADJ77_04485.
(6) Hypoxanthine => Xanthine. Reaction R01768 or R01769. No gene is listed for this step.
(7) Xanthine => Urate. Reaction R02103 or R02107. No gene is listed for this step.

Reaction sequence 4 (genes listed for only part of it)
(1) IMP => N6-(1,2-Dicarboxyethyl)-AMP. GTP + IMP + L-Aspartate <=> GDP + Orthophosphate + N6-(1,2-Dicarboxyethyl)-AMP (R01135, EC 6.3.4.4). Catalysed by adenylosuccinate synthase: ADJ77_02670.
(2) N6-(1,2-Dicarboxyethyl)-AMP => AMP. N6-(1,2-Dicarboxyethyl)-AMP <=> Fumarate + AMP (R01083, EC 4.3.2.2). Catalysed by adenylosuccinate lyase: ADJ77_00565.
(3) AMP <=> ADP. ATP + AMP <=> 2 ADP (R00127, EC 2.7.4.3). Catalysed by adenylate kinase: ADJ77_04495.
(4) ADP <=> ATP. Reaction R00331. No gene is listed for this step.

Reaction sequence 5 (genes listed for only part of it)
(1) GMP => Guanosine. GMP + H2O <=> Guanosine + Orthophosphate (R01227, EC 3.1.3.5). Catalysed by 5'-nucleotidase: ADJ77_04420; 5'/3'-nucleotidase: ADJ77_00860.
(2) Guanosine <=> Guanine. Guanosine + Orthophosphate <=> Guanine + alpha-D-Ribose 1-phosphate (R02147, EC 2.4.2.1). Catalysed by purine-nucleoside phosphorylase: ADJ77_02900; purine-nucleoside/S-methyl-5'-thioadenosine phosphorylase / adenosine deaminase: ADJ77_04485.
(3) Guanine => Xanthine. Guanine + H2O <=> Xanthine + Ammonia (R01676, EC 3.5.4.3). Catalysed by guanine deaminase: ADJ77_10765.
(4) Xanthine => Urate. Reaction R02103 or R02107. No gene is listed for this step.

Further reactions
* D-Ribose 5-phosphate => 5-Phospho-alpha-D-ribose 1-diphosphate. ATP + D-Ribose 5-phosphate <=> AMP + 5-Phospho-alpha-D-ribose 1-diphosphate (R01049, EC 2.7.6.1). Catalysed by ribose-phosphate pyrophosphokinase: ADJ77_09625.
* 1-(5'-Phosphoribosyl)-5-amino-4-imidazolecarboxamide <=> 5-Amino-4-imidazolecarboxyamide. 1-(5'-Phosphoribosyl)-5-amino-4-imidazolecarboxamide + Diphosphate <=> 5-Amino-4-imidazolecarboxyamide + 5-Phospho-alpha-D-ribose 1-diphosphate (R04378, EC 2.4.2.7). Catalysed by adenine phosphoribosyltransferase: ADJ77_06305.
* Hypoxanthine => IMP. IMP + Diphosphate <=> Hypoxanthine + 5-Phospho-alpha-D-ribose 1-diphosphate (R01132, EC 2.4.2.8). Catalysed by hypoxanthine phosphoribosyltransferase: ADJ77_04500.
* Adenine <=> Deoxyadenosine. Deoxyadenosine + Orthophosphate <=> Adenine + 2-Deoxy-D-ribose 1-phosphate (R02557, EC 2.4.2.1). Catalysed by purine-nucleoside phosphorylase: ADJ77_02900.
* Deoxyadenosine => dAMP. ATP + Deoxyadenosine <=> ADP + dAMP (R02089, EC 2.7.1.76). Catalysed by deoxyadenosine/deoxycytidine kinase: ADJ77_09120, ADJ77_09125.
* dAMP <=> dADP. ATP + dAMP <=> ADP + dADP (R01547, EC 2.7.4.3). Catalysed by adenylate kinase: ADJ77_04495.
* dAMP <=> Deoxyadenosine. dAMP + H2O <=> Deoxyadenosine + Orthophosphate (R02088, EC 3.1.3.5). Catalysed by 5'-nucleotidase: ADJ77_04420; 5'/3'-nucleotidase: ADJ77_00860.
* Deoxyinosine <=> Hypoxanthine. Deoxyinosine + Orthophosphate <=> Hypoxanthine + 2-Deoxy-D-ribose 1-phosphate (R02748, EC 2.4.2.1). Catalysed by purine-nucleoside phosphorylase: ADJ77_02900.
* AMP <=> Adenine. AMP + Diphosphate <=> Adenine + 5-Phospho-alpha-D-ribose 1-diphosphate (R00190, EC 2.4.2.7). Catalysed by adenine phosphoribosyltransferase: ADJ77_06305.
* Adenosine <=> Adenine. Adenosine + Orthophosphate <=> Adenine + alpha-D-Ribose 1-phosphate (R01561, EC 2.4.2.1). Catalysed by purine-nucleoside phosphorylase: ADJ77_02900; purine-nucleoside/S-methyl-5'-thioadenosine phosphorylase / adenosine deaminase: ADJ77_04485.
* Xanthine => Xanthosine 5'-phosphate. Xanthosine 5'-phosphate + Diphosphate <=> Xanthine + 5-Phospho-alpha-D-ribose 1-diphosphate (R02142, EC 2.4.2.22, 2.4.2.8). Catalysed by hypoxanthine phosphoribosyltransferase: ADJ77_04500; xanthine phosphoribosyltransferase: ADJ77_04010.
* Xanthosine 5'-phosphate => Xanthosine. Xanthosine 5'-phosphate + H2O <=> Xanthosine + Orthophosphate (R02719, EC 3.1.3.5). Catalysed by 5'-nucleotidase: ADJ77_04420; 5'/3'-nucleotidase: ADJ77_00860.
* Xanthosine <=> Xanthine. Xanthosine + Orthophosphate <=> Xanthine + alpha-D-Ribose 1-phosphate (R02297, EC 2.4.2.1). Catalysed by purine-nucleoside phosphorylase: ADJ77_02900.
* ADP => dADP. dADP + Thioredoxin disulfide + H2O <=> Thioredoxin + ADP (R02017, EC 1.17.4.1). Catalysed by ribonucleoside-diphosphate reductase alpha chain: ADJ77_10570, ADJ77_06520; ribonucleoside-diphosphate reductase beta chain: ADJ77_06515.
* ATP => 3',5'-Cyclic AMP. ATP <=> 3',5'-Cyclic AMP + Diphosphate (R00089, EC 4.6.1.1). Catalysed by adenylate cyclase: ADJ77_00060, ADJ77_00540.
* ATP => dATP. ATP + Formate <=> dATP + CO2 + H2O (R11634, EC 1.1.98.6). Catalysed by ribonucleoside-triphosphate reductase (formate): ADJ77_02280.
* Guanine => GMP. GMP + Diphosphate <=> Guanine + 5-Phospho-alpha-D-ribose 1-diphosphate (R01229, EC 2.4.2.22, 2.4.2.8). Catalysed by hypoxanthine phosphoribosyltransferase: ADJ77_04500; xanthine phosphoribosyltransferase: ADJ77_04010.
* GDP => dGDP. dGDP + Thioredoxin disulfide + H2O <=> GDP + Thioredoxin (R02019, EC 1.17.4.1). Catalysed by ribonucleoside-diphosphate reductase alpha chain: ADJ77_10570, ADJ77_06520; ribonucleoside-diphosphate reductase beta chain: ADJ77_06515.
* dGTP => dGMP. dGTP + H2O <=> dGMP + Diphosphate (R01855, EC 3.6.1.-). Catalysed by XTP/dITP diphosphohydrolase: ADJ77_06370.
* dGMP <=> Deoxyguanosine. dGMP + H2O <=> Deoxyguanosine + Orthophosphate (R01968, EC 3.1.3.5). Catalysed by 5'-nucleotidase: ADJ77_04420; 5'/3'-nucleotidase: ADJ77_00860.
* dGMP <=> dGDP. ATP + dGMP <=> ADP + dGDP (R02090, EC 2.7.4.8). Catalysed by guanylate kinase: ADJ77_05155.
* N6-Succino-2-amino-2'-deoxyadenylate => dZMP. N6-Succino-2-amino-2'-deoxyadenylate <=> dZMP + Fumarate (R12851, EC 4.3.2.2). Catalysed by adenylosuccinate lyase: ADJ77_00565.
* dZMP => dZDP. dZMP + ATP <=> dZDP + ADP (R12852, EC 2.7.4.8). Catalysed by guanylate kinase: ADJ77_05155.
* Deoxyguanosine <=> Guanine. Deoxyguanosine + Orthophosphate <=> Guanine + 2-Deoxy-D-ribose 1-phosphate (R01969, EC 2.4.2.1). Catalysed by purine-nucleoside phosphorylase: ADJ77_02900.
* dGTP => Deoxyguanosine. dGTP + H2O <=> Deoxyguanosine + Triphosphate (R01856, EC 3.1.5.1). Catalysed by dGTPase: ADJ77_00020.
* GTP => Guanosine 3'-diphosphate 5'-triphosphate. ATP + GTP <=> AMP + Guanosine 3'-diphosphate 5'-triphosphate (R00429, EC 2.7.6.5). Catalysed by GTP diphosphokinase / guanosine-3',5'-bis(diphosphate) 3'-diphosphatase: ADJ77_09925, ADJ77_00885.
* Guanosine 3',5'-bis(diphosphate) <=> GDP. Guanosine 3',5'-bis(diphosphate) + H2O <=> GDP + Diphosphate (R00336, EC 3.1.7.2). Catalysed by GTP diphosphokinase / guanosine-3',5'-bis(diphosphate) 3'-diphosphatase: ADJ77_09925, ADJ77_00885.
* GTP => 3',5'-Cyclic GMP. GTP <=> 3',5'-Cyclic GMP + Diphosphate (R00434, EC 4.6.1.1). Catalysed by adenylate cyclase: ADJ77_00060, ADJ77_00540.
* GTP => dGTP. GTP + Formate <=> dGTP + CO2 + H2O (R11633, EC 1.1.98.6). Catalysed by ribonucleoside-triphosphate reductase (formate): ADJ77_02280.
* ITP => IMP. ITP + H2O <=> IMP + Diphosphate (R00720, EC 3.6.1.66). Catalysed by XTP/dITP diphosphohydrolase: ADJ77_06370.
* ADP-ribose => D-Ribose 5-phosphate. ADP-ribose + H2O <=> AMP + D-Ribose 5-phosphate (R01054, EC 3.6.1.13, 3.6.1.-). Catalysed by ADP-ribose diphosphatase: ADJ77_02630.
* alpha-D-Ribose 1-phosphate <=> D-Ribose 5-phosphate (R01057, EC 5.4.2.2). Catalysed by phosphoglucomutase: ADJ77_09895.
* XTP => Xanthosine 5'-phosphate. XTP + H2O <=> Xanthosine 5'-phosphate + Diphosphate (R02720, EC 3.6.1.66). Catalysed by XTP/dITP diphosphohydrolase: ADJ77_06370.
* dITP => 2'-Deoxyinosine 5'-phosphate. dITP + H2O <=> 2'-Deoxyinosine 5'-phosphate + Diphosphate (R03531, EC 3.6.1.66). Catalysed by XTP/dITP diphosphohydrolase: ADJ77_06370.
* 2',3'-Cyclic AMP => 3'-AMP. 2',3'-Cyclic AMP + H2O <=> 3'-AMP (R03537, EC 3.1.4.16). Catalysed by 2',3'-cyclic-nucleotide 2'-phosphodiesterase / 3'-nucleotidase: ADJ77_02885.
* 3'-AMP => Adenosine. 3'-AMP + H2O <=> Adenosine + Orthophosphate (R01562, EC 3.1.3.6). Catalysed by 2',3'-cyclic-nucleotide 2'-phosphodiesterase / 3'-nucleotidase: ADJ77_02885; 5'/3'-nucleotidase: ADJ77_00860.
* 2',3'-Cyclic GMP => Guanosine 3'-phosphate. 2',3'-Cyclic GMP + H2O <=> Guanosine 3'-phosphate (R05135, EC 3.1.4.16). Catalysed by 2',3'-cyclic-nucleotide 2'-phosphodiesterase / 3'-nucleotidase: ADJ77_02885.
* Guanosine 3'-phosphate => Guanosine. Guanosine 3'-phosphate + H2O <=> Guanosine + Orthophosphate (R02148, EC 3.1.3.6). Catalysed by 2',3'-cyclic-nucleotide 2'-phosphodiesterase / 3'-nucleotidase: ADJ77_02885; 5'/3'-nucleotidase: ADJ77_00860.

This pathway is Purine metabolism - Prevotella fusca.
KEGG pathway pfus00230
Class: Metabolism > Nucleotide metabolism

Modules complete in this genome
* PRPP biosynthesis, ribose-5P => PRPP (M00005)
